Organism: Gemmatimonas aurantiaca T-27. Proteins placed by automatic annotation (unreviewed entries).

Sub-pathway: L-threonine from L-aspartate
Step 1 of 5: aspartate kinase (EC 2.7.2.4). Genes: GAU_1794 (C1A411)
  L-aspartate + ATP = 4-phospho-L-aspartate + ADP [RHEA:23776]
Step 1 of 5: aspartate kinase (EC 2.7.2.4); homoserine dehydrogenase (EC 1.1.1.3). Genes: GAU_1367 (C1A849)
  L-aspartate + ATP = 4-phospho-L-aspartate + ADP [RHEA:23776]
  L-homoserine + NAD(+) = L-aspartate 4-semialdehyde + NADH + H(+) [RHEA:15757]
  L-homoserine + NADP(+) = L-aspartate 4-semialdehyde + NADPH + H(+) [RHEA:15761]
Step 3 of 5: homoserine dehydrogenase (EC 1.1.1.3). Genes: metX (GAU_2223, C1A9T8)
  L-homoserine + NADP(+) = L-aspartate 4-semialdehyde + NADPH + H(+) [RHEA:15761]
Step 5 of 5: threonine synthase (EC 4.2.3.1). Genes: thrC (GAU_1368, C1A850)
  O-phospho-L-homoserine + H2O = L-threonine + phosphate [RHEA:10840]

Pathway: L-threonine biosynthesis (amino-acid biosynthesis) in Gemmatimonas aurantiaca T-27.
